Pyridoxal 5'-phosphate salvage in Methylobacterium soli

Class: Cofactor metabolism. Proteins placed by automatic annotation (unreviewed entries).

Sub-pathway: pyridoxal 5'-phosphate from pyridoxine 5'-phosphate
Step 1 of 1: pyridoxal 5'-phosphate synthase (EC 1.4.3.5). Genes: pdxH (F6X53_07090, A0A6L3T9N7)
  pyridoxine 5'-phosphate + O2 = pyridoxal 5'-phosphate + H2O2 [RHEA:15149]
  pyridoxamine 5'-phosphate + O2 + H2O = pyridoxal 5'-phosphate + H2O2 + NH4(+) [RHEA:15817]
